Pathway: Nucleotide excision repair - Sedimenticola thiotaurini
KEGG pathway seds03420
Organism: Sedimenticola thiotaurini (Prokaryotes > Bacteria > other Gammaproteobacteria > Sedimenticola)
Projected from a reference pathway through KEGG orthologs, so not all of it need apply to this organism.
Class: Genetic Information Processing > Replication and repair

Nucleotide excision repair (NER) is a mechanism to recognize and repair bulky DNA damage caused by compounds, environmental carcinogens, and exposure to UV-light. In humans hereditary defects in the NER pathway are linked to at least three diseases: xeroderma pigmentosum (XP), Cockayne syndrome (CS), and trichothiodystrophy (TTD). The repair of damaged DNA involves at least 30 polypeptides within two different sub-pathways of NER known as transcription-coupled repair (TCR-NER) and global genome repair (GGR-NER). TCR refers to the expedited repair of lesions located in the actively transcribed strand of genes by RNA polymerase II (RNAP II). In GGR-NER the first step of damage recognition involves XPC-hHR23B complex together with XPE complex (in prokaryotes, uvrAB complex). The following steps of GGR-NER and TCR-NER are similar.

Genes:
- AAY24_05065: transcription-repair coupling factor [K03723; EC 5.6.2.4]
- AAY24_14620: excinuclease ABC subunit A [K03701]
- AAY24_05775: excinuclease ABC subunit B [K03702]
- uvrC (AAY24_04860): excinuclease ABC subunit C [K03703]
- uvrD (AAY24_13275): DNA-dependent helicase II [K03657; EC 5.6.2.4]
- AAY24_11930: DNA polymerase I [K02335; EC 2.7.7.7]
- ligA (AAY24_03400): NAD-dependent DNA ligase LigA [K01972; EC 6.5.1.2]
- AAY24_04790: ATP-dependent DNA helicase [K10844; EC 5.6.2.3]
